One subsystem of 83262.18 (emmamglass/ProbioticsAndWomensHealth), a genome-scale metabolic model of Mycobacteroides immunogenum: 11 reactions and 32 genes.
The model file names no subsystems; reactions are grouped by the subsystem or pathway that their identifiers have in BiGG, VMH, KEGG or MetaCyc, so a group may be only a fragment of its pathway.
The model names genes by KEGG entries, such as miz:BAB75_07190. These are probably homologs, not this organism's own genes.

1. N-Succinyl-LL-2,6-diaminoheptanedioate amidohydrolase, EC 3.5.1.18
   N-Succinyl-L-2,6-diaminopimelate + H2O <-> Succinate + LL-2,6-Diaminopimelate  (cytosol)
   Genes: miz:BAB75_07190 or hgi:ABY42_18025 or asan:AWM72_03545 or miz:BAB75_21545

2. DAPE, EC 5.1.1.7
   LL-2,6-Diaminopimelate <-> meso-2,6-Diaminopimelate  (cytosol)
   Genes: miz:BAB75_16360

3. Udp-N-Acetylmuramoyl-L-Alanyl-D-Glutamate:(L)-Meso-2,6-Diaminoheptanedioate Gamma-Ligase (Adp-Forming), EC 6.3.2.13
   ATP + meso-2,6-Diaminopimelate + UDP-N-acetylmuramoyl-L-alanyl-D-glutamate -> UDP-N-acetylmuramoyl-L-alanyl-D-gamma-glutamyl-meso-2-6-diaminopimelate + ADP + Phosphate + H+  (cytosol)
   Genes: noo:FE634_13575 or miz:BAB75_10870

4. UDP-N-acetylmuramoyl-L-alanyl-D-glutamyl-meso-2,6-diaminopimeloyl-D-alanyl-D-alanine synthetase, EC 6.3.2.10, 6.3.2.15
   Ala-Ala + ATP + UDP-N-acetylmuramoyl-L-alanyl-D-gamma-glutamyl-meso-2-6-diaminopimelate <-> ADP + Phosphate + H+ + UDP-N-acetylmuramoyl-L-alanyl-D-glutamyl-6-carboxy-L-lysyl-D-alanyl- D-alanine  (cytosol)
   Genes: net:Neut_0908 or halk:CUU95_12670 or hmo:HM1_1592 or miz:BAB75_10875

5. DAP-decarboxylase, EC 4.1.1.20
   H+ + meso-2,6-Diaminopimelate -> CO2 + L-Lysine  (cytosol)
   Genes: odi:ODI_R2449 or caer:CSV91_01285 or miz:BAB75_07745 or miz:BAB75_06135 or alo:CRK58265

6. N6-(L-1,3-Dicarboxypropyl)-L-Lysine:Nad+ Oxidoreductase (L-Lysine-Forming), EC 1.5.1.7
   Saccharopine + H2O + NAD <-> NADH + 2-Oxoglutarate + L-Lysine + H+  (cytosol)
   Genes: rle:RL0376 or miz:BAB75_17720 or msm:MSMEG_4632

7. 2-Aminoadipic Aminotransferase, EC 2.6.1.39
   L-2-Aminoadipate + 2-Oxoglutarate <-> L-Glutamate + 2-Oxoadipate  (cytosol)
   Genes: dgi:Desgi_0526 or otk:C6570_02750 or kbs:EPA93_25850 or sgb:WQO_12230 or sti:Sthe_2225

8. N-Succinyl-L-2,6-Diaminoheptanedioate:2-Oxoglutarate Amino-Transferase, EC 2.6.1.17
   2-Oxoglutarate + N-Succinyl-L-2,6-diaminopimelate <-> L-Glutamate + N-Succinyl-L-2-amino-6-oxopimelate  (cytosol)
   Genes: miz:BAB75_04740 or rha:RHA1_ro10420 or crd:CRES_0728 or miz:BAB75_12480

9. Succinyl-Coa:2,3,4,5-Tetrahydropyridine-2,6-Dicarboxylate N-Succinyltransferase, EC 2.3.1.117
   tetrahydrodipicolinate + H2O + Succinyl-CoA <-> N-Succinyl-L-2-amino-6-oxopimelate + CoA  (cytosol)
   Genes: slau:SLA_1436 or miz:BAB75_07185

10. (S)-2,3,4,5-tetrahydropyridine-2,6-dicarboxylate:NAD(P)+ oxidoreductase, EC 1.3.1.26
   NAD + tetrahydrodipicolinate <-> Dihydrodipicolinate + NADH + H+  (cytosol)
   Genes: mabb:MASS_3035 or miz:BAB75_04275

11. (S)-2,3,4,5-tetrahydropyridine-2,6-dicarboxylate:NAD(P)+ oxidoreductase, EC 1.3.1.26
   NADP + tetrahydrodipicolinate <-> NADPH + H+ + Dihydrodipicolinate  (cytosol)
   Genes: mabb:MASS_3035 or miz:BAB75_04275

Subsystem: Lysine biosynthesis